2792979.9 (emmamglass/bacterialvaginosis_interactions): Reactions with no subsystem
Organism: Gardnerella swidsinskii
83 reactions and 42 genes.
Gene identifiers with a prefix, such as gba:J421_2715, appear to be sequence matches in KEGG and can belong to other species.

1. Pled (rxn26310_c), EC 2.7.7.65
   2 GTP <=> cdiGMP + 2 PPi + 2 H+  (cytosol)
   Genes: gba:J421_2715 or mbu:Mbur_1899 or pcay:FRD00_28285 or bmx:BMS_2753 or cpaf:C6V80_04745

2. ATP:adenylylsulfate 3'-phosphotransferase (rxn03372_c), EC 2.7.1.25
   Adenylylselenate + ATP <=> 3'-Phosphoadenylylselenate + ADP + H+  (cytosol)
   Genes: pmob:HG718_01310 or abq:ABAZ39_06030 or rpd:RPD_1153 or azt:TSH58p_03810 or pcay:FRD00_13355 or rpe:RPE_1761

3. Atp:L-Selenomethione S-Adenosyltransferase (rxn03264_c), EC 2.5.1.6
   Selenomethionine + H2O + ATP <=> Se-Adenosylselenomethionine + Phosphate + PPi + H+  (cytosol)
   Genes: gva:HMPREF0424_0913 or geq:CG018_04705

4. Alpha-Amylase, Amy3, Putative / 1,4-Alpha-D-Glucan Glucanohydrolase, Putative (rxn31228_c), EC 3.2.1.1
   Starch <=> Dextrin  (cytosol)
   Genes: lfb:C1X05_08485 or gva:HMPREF0424_1294 or gva:HMPREF0424_0609

5. N-Acetylmuramoyl-Ala amidohydrolase (rxn02875_c), EC 3.5.1.28
   N-Acetylmuramoyl-Ala + H2O <=> N-Acetyl-D-muramoate + L-Alanine  (cytosol)
   Genes: aur:HMPREF9243_1865 or cth:Cthe_0605 or lagl:BEN83_03485 or roc:HF520_02550

6. Protein biosynthesis (protein_rxn)
   0.05 L-Histidine + 0.5 L-Lysine + 0.5 L-Alanine + 0.25 L-Arginine + 0.5 L-Asparagine + 0.5 L-Aspartate + 0.05 L-Cysteine + 0.25 L-Glutamine + 0.5 L-Glutamate + 0.5 Glycine + 0.5 L-Isoleucine + 0.5 L-Leucine + 0.25 L-Methionine + 0.5 L-Phenylalanine + 0.25 L-Proline + 0.5 L-Serine + 0.5 L-Threonine + 0.05 L-Tryptophan + 0.25 L-Tyrosine + 0.5 L-Valine + H2O + 20 ATP => Protein biosynthesis + 20 ADP + 20 Phosphate  (cytosol)

7. Biomass Reaction (biomass_GmPos)
   0.4 Protein biosynthesis + 0.15 RNA transcription + 0.05 DNA replication + 0.05 Lipid + 0.2 Cell Wall polymer + 0.2 Cofactor Pool + 20 H2O + 20 ATP => Biomass + 20 ADP + 20 Phosphate  (cytosol)

8. aminopeptidase (met-ala) (rxn30247_c)
   L-met-L-ala + H2O <=> L-Alanine + L-Methionine  (cytosol)

9. aminopeptidase (ala-leu) (rxn30240_c)
   L-ala-L-leu + H2O <=> L-Alanine + L-Leucine  (cytosol)

10. aminopeptidase (ala-his) (rxn30239_c)
   L-ala-L-his + H2O <=> L-Alanine + L-Histidine  (cytosol)

11. aminopeptidase (ala-gln) (rxn30241_c)
   L-ala-L-gln + H2O <=> L-Alanine + L-Glutamine  (cytosol)

12. biotin carboxylase (rxn34708_c), EC 6.3.4.14
   Holo-[carboxylase] + ATP + H2CO3 <=> Carboxybiotin-carboxyl-carrier protein + ADP + Phosphate + H+  (cytosol)
   Genes: gva:HMPREF0424_1199

13. Os03g0599800 protein (rxn21936_c), EC 5.4.99.30
   UDP-L-arabinofuranose <=> UDP-L-arabinose  (cytosol)
   Genes: gva:HMPREF0424_1179 or lacy:A4V08_23345

14. Fructokinase (rxn33497_c), EC 2.7.1.1, 2.7.1.4
   ATP + D-Fructose <=> ADP + H+ + D-fructose-6-phosphate  (cytosol)
   Genes: gva:HMPREF0424_0462

15. O3-Acetyl-L-serine acetate-lyase (adding hydrogen sulfide) (rxn33241_c), EC 2.5.1.47, 2.5.1.49
   H2S2O3 + O-Acetyl-L-serine + trdrd <=> Acetate + L-Cysteine + H+ + Sulfite + trdox  (cytosol)
   Genes: pfla:Pflav_073950 or gva:HMPREF0424_0640 or gva:HMPREF0424_0549

16. Hydrogen Sulfide Nadp Oxidoreductase (rxn31408_c)
   3 H2O + NADP + H2S <=> NADPH + 5 H+ + Sulfite  (cytosol)

17. Monocarboxylic acid amide amidohydrolase (rxn06522_c), EC 3.5.1.4
   Monocarboxylic acid amide + H2O <=> Carboxylic acid + NH3  (cytosol)
   Genes: vei:Veis_0353 or lagg:B0E33_10030

18. (S)-2-Acetolactate pyruvate-lyase (carboxylating) (rxn34626_c), EC 2.2.1.6
   2-Hydroxyethyl-ThPP + Pyruvate <=> (2S)-2-hydroxy-2-methyl-3-oxobutanoate + TPP  (cytosol)
   Genes: gva:HMPREF0424_1043

19. (S)-2-Aceto-2-hydroxybutanoate pyruvate-lyase (carboxylating) (rxn31792_c), EC 2.2.1.6
   2-Oxobutyrate + 2-Hydroxyethyl-ThPP <=> 2-Aceto-2-hydroxybutanoate + TPP  (cytosol)
   Genes: gva:HMPREF0424_1043

20. 2-Acetolactate pyruvate-lyase (carboxylating) (rxn33391_c), EC 2.2.1.6
   Pyruvate + 2-Hydroxyethyl-ThPP <=> TPP + ALCTT  (cytosol)
   Genes: gva:HMPREF0424_1043

21. Glucose 6-Phosphate Dehydrogenase (G6P-A) (rxn35355_c), EC 1.1.1.49
   NADP + 6-O-phosphonato-alpha-D-glucopyranose <=> NADPH + H+ + 6-phospho-D-glucono-1-5-lactone  (cytosol)
   Genes: gva:HMPREF0424_0185

22. Cyanoglycoside glucohydrolase (rxn32425_c), EC 3.2.1.21
   Cyanoglycoside + H2O <=> Cyanohydrin + D-Glucose  (cytosol)
   Genes: now:GBF35_11770 or noa:BKM31_32915

23. B-Galactosidase (rxn29965_c), EC 3.2.1.108, 3.2.1.23
   D-Glucose + Galactose => LACT + H2O  (cytosol)
   Genes: bbf:BBB_0459

24. dTDPglucose 4-epimerase (rxn32605_c), EC 5.1.3.2
   dTDPglucose <=> dTDP-galactose  (cytosol)
   Genes: gva:HMPREF0424_1119

25. CTP:tRNA cytidylyltransferase (rxn16221_c), EC 2.7.7.72
   tRNA with a 3' cytidine + CTP <=> tRNA with a 3' CC + PPi + H+  (cytosol)
   Genes: chu:CHU_2535

26. ATP:tRNA adenylyltransferase (rxn16223_c), EC 2.7.7.72
   tRNA with a 3' CC + ATP <=> tRNA with a 3' CCA end + PPi + H+  (cytosol)
   Genes: chu:CHU_2535

27. R05617_c (rxn31476_c)
   14 Farnesylfarnesylgeraniol + 37 1-4-Dihydroxy-2-naphthoate <=> 47 2dmmq7 + 27 CO2 + 14 PPi + 135 H+  (cytosol)
   Genes: gva:HMPREF0424_0615

28. tRNA-guanine:queuine tRNA-ribosyltransferase (rxn06485_c), EC 2.4.2.29
   Base Q + tRNA guanine <=> tRNA queuine + Guanine  (cytosol)
   Genes: gva:HMPREF0424_1343

29. ATP:N-acetyl-D-glucosamine 1-phosphotransferase (rxn15882_c), EC 2.7.1.162
   ATP + N-Acetyl-beta-D-glucosamine <=> 2-acetamido-2-deoxy-1-O-phosphonato-alpha-D-glucopyranose + ADP + H+  (cytosol)
   Genes: mro:MROS_1678

30. Glycerol-3-Phosphate: Acyl-Coa Acyltransferase (16:0) (rxn10202_c), EC 2.3.1.15
   H+ + Glycerol-3-phosphate + Palmitoyl-CoA <=> 1-hexadecanoyl-sn-glycerol 3-phosphate + CoA  (cytosol)

31. palmitoyl-1-acylglycerol-3-phosphate O-acyltransferase (rxn10211_c), EC 2.3.1.51
   Palmitoyl-CoA + 1-hexadecanoyl-sn-glycerol 3-phosphate <=> CoA + 1,2-dihexadecanoyl-sn-glycerol 3-phosphate  (cytosol)

32. CDP-Diacylglycerol pyrophostatase (n-C16:0) (rxn08202_c), EC 3.6.1.26
   CDP-1,2-dihexadecanoylglycerol + H2O <=> 1,2-dihexadecanoyl-sn-glycerol 3-phosphate + CMP + H+  (cytosol)

33. diacylglycerol kinase (n-C16:0) (rxn34879_c), EC 2.7.1.107
   ATP + 1,2-Diacyl-sn-glycerol dihexadecanoyl <=> ADP + 1,2-dihexadecanoyl-sn-glycerol 3-phosphate  (cytosol)

34. Decaprenyl diphosphate synthase (rxn39069_c)
   7 Isopentenyldiphosphate + Farnesyldiphosphate <=> (E,E,E,E,E,E,E,Z,Z) Decaprenyl diphosphate + 7 PPi + 7 H+  (cytosol)

35. undecaprenyl-diphosphate synthase (rxn30323_c)
   (E,E,E,E,E,E,E,Z,Z) Decaprenyl diphosphate + Isopentenyldiphosphate <=> PPi + H+ + Bactoprenyl diphosphate  (cytosol)

36. rxn41598_c, EC 1.18.6.2
   12 Reduced-ferredoxins + 40 H2O + 40 ATP + N2 <=> 12 Oxidized-ferredoxins + 40 ADP + 40 Phosphate + 2 NH3 + 26 H+ + 3 H2  (cytosol)

37. Threonine dehydrogenase (rxn13847_c)
   Acetyl-CoA + Glycine + H2 => CoA + L-Threonine  (cytosol)

38. palmitoyl-UDP-glucosyltransferase (monoglucosyl) (rxn10280_c)
   1,2-Diacyl-sn-glycerol dihexadecanoyl + UDP-glucose <=> Monoglucosyl-1,2 dipalmitoylglycerol + UDP  (cytosol)

39. Lipid composition (lipid_rxn)
   0.005 Phosphatidylglycerophosphate ditetradecanoyl + 0.005 Phosphatidylglycerophosphate dihexadecanoyl + 0.005 Diglucosyl-1,2 dipalmitoylglycerol + 0.005 Phosphatidylglycerol dioctadecanoyl + 0.005 Diglucosyl-1,2 dimyristoylglycerol + 0.005 Monoglucosyl-1,2 dipalmitoylglycerol + 0.005 Monoglucosyl-1,2 dimyristoylglycerol => Lipid  (cytosol)

40. palmitoyl-UDP-glucosyltransferase (diglucosyl) (rxn10271_c)
   UDP-glucose + Monoglucosyl-1,2 dipalmitoylglycerol <=> UDP + Diglucosyl-1,2 dipalmitoylglycerol  (cytosol)

41. myristoyl-UDP-glucosyltransferase (monoglucosyl) (rxn10281_c)
   1,2-Diacyl-sn-glycerol ditetradecanoyl + UDP-glucose <=> Monoglucosyl-1,2 dimyristoylglycerol + UDP  (cytosol)

42. myristoyl-UDP-glucosyltransferase (diglucosyl) (rxn10272_c)
   UDP-glucose + Monoglucosyl-1,2 dimyristoylglycerol <=> Diglucosyl-1,2 dimyristoylglycerol + UDP  (cytosol)

43. Pyridoxal 5'-Phosphate Synthase (Glutamine Hydrolyzing) (rxn23024_c), EC 4.3.3.6
   NH3 + ribose-5-phosphate + Glyceraldehyde3-phosphate => 4 H2O + Phosphate + Pyridoxal phosphate + H+  (cytosol)

44. Biotin synthase (rxn12868_c)
   H2O + ATP + 2 NAD + H2S + Dethiobiotin => 2 NADH + PPi + AMP + 3 H+ + BIOT  (cytosol)

45. Cofactor Pool (cofactor_rxn)
   0.005 Mn2+ + 0.005 Na+ + 0.005 Ca2+ + 0.005 Fe2+ + 0.005 K+ + 0.005 BIOT + 0.005 PAN + 0.005 Pyridoxol + 0.005 Folate + 0.005 Nicotinamide + 0.005 ABEE + 0.005 Riboflavin + 0.005 Thiamin + 0.005 Co2+ + 0.005 Mg + 0.005 Cl- + 0.005 Acetyl-CoA + 0.0005 CoA + 0.0005 FAD + 0.005 NAD + 0.005 NADH + 0.005 NADP + 0.005 NADPH + 0.005 ATP + 0.005 ADP + 0.5 Phosphate + 0.005 PPi + 0.005 GTP + 0.005 GDP => Cofactor Pool  (cytosol)

46. Teichoic acid biosynthesis (teichoicacid_rxn)
   N-Acetyl-beta-D-mannosaminyl-1,4-N-acetyl-D- glucosaminyldiphosphoundecaprenol + CDPglycerol => Teichoic acid + CMP  (cytosol)

47. Gram positive cell wall biosynthesis (GmPos_cellwall)
   1.5 generic peptidoglycan (mass) + 0.05 Teichoic acid => Cell Wall polymer  (cytosol)

48. acyl carrier protein synthase, mitochondrial (rxn09532_c)
   H2O + CoA => Adenosine 3-5-bisphosphate + 2 H+ + Phosphopantetheine  (cytosol)

49. 3'(2'),5'-BISPHOSPHATE-NUCLEOTIDASE-RXN (rxn32810_c), EC 3.1.3.7
   H2O + Adenosine 3-5-bisphosphate => Phosphate + AMP  (cytosol)
   Genes: kst:KSMBR1_2007 or dal:Dalk_2742 or gva:HMPREF0424_0442

50. protoporphyrinogen oxidase anaerobic (rxn13893_c)
   ProtoporphyrinogenIX <=> 6 H+ + Protoporphyrin  (cytosol)

51. Protoporphyrinogen oxidase (rxn28460_c), EC 1.3.3.4
   3 O2 + 6 H+ + ProtoporphyrinogenIX <=> 6 H2O + Protoporphyrin  (cytosol)

52. DNA replication (dna_rxn)
   dATP + 0.5 dCTP + TTP + 0.5 dGTP + 4 ATP + H2O => DNA replication + 4 ADP + 4 Phosphate + PPi  (cytosol)

53. Sodium Pump (rxn18910_c), EC 3.6.3.9, 7.2.2.l
   2 K+ [extracellular] + H2O [extracellular] + ATP [cytosol] + 3 Na+ [extracellular] <=> ADP [cytosol] + Phosphate [cytosol] + H+ [cytosol] + 2 K+ [cytosol] + 3 Na+ [cytosol]

54. Hydrogen-sulfide:ferredoxin oxidoreductase (rxn11987_c), EC 1.8.7.1
   3 H2O + Selenide + 6 Oxidizedferredoxin <=> 7 H+ + Selenite + 6 Reducedferredoxin  (cytosol)

55. Hydrogen selenide:NADP+ oxidoreductase (rxn06418_c), EC 1.8.1.2
   3 H2O + 3 NADPH + Selenide <=> 3 NADP + 10 H+ + Selenite  (cytosol)

56. Phosphatidylglycerol synthase (n-C14:0) (rxn09109_c), EC 2.7.8.5
   CDP-1,2-ditetradecanoylglycerol + Glycerol-3-phosphate <=> CMP + Phosphatidylglycerophosphate ditetradecanoyl  (cytosol)

57. L-aspartate oxidase (rxn13812_c)
   FAD + L-Aspartate + Glycerone-phosphate => 2 H2O + Phosphate + H+ + FADH2 + Quinolinate  (cytosol)

58. Nicotinate Nucleotide Pyrophosphate Phosphoribosyltransferase Carboxylating (rxn31437_c)
   3 Quinolinate + H+ + 5 PRPP => 6 PPi + 13 CO + 3 Nicotinate ribonucleotide  (cytosol)

59. diacylglycerol kinase (n-C14:0) (rxn08295_c), EC 2.7.1.107
   ATP + 1,2-Diacyl-sn-glycerol ditetradecanoyl <=> 1,2-ditetradecanoyl-sn-glycerol 3-phosphate + ADP  (cytosol)

60. myristoyl-1-acylglycerol-3-phosphate O-acyltransferase (rxn10212_c), EC 2.3.1.51
   H+ + Myristoyl-CoA + 1-tetradecanoyl-sn-glycerol 3-phosphate <=> CoA + 1,2-ditetradecanoyl-sn-glycerol 3-phosphate  (cytosol)

61. CDP-Diacylglycerol pyrophostatase (n-C14:0) (rxn08200_c), EC 3.6.1.26
   CDP-1,2-ditetradecanoylglycerol + H2O <=> CMP + H+ + 1,2-ditetradecanoyl-sn-glycerol 3-phosphate  (cytosol)

62. fatty-acid--CoA ligase (n-C24:0), peroxisomal (rxn09446_c)
   ATP + CoA + tetracosanoate => Lignoceroyl-CoA + PPi + AMP + H+  (cytosol)

63. fatty acid oxidation (tetradecansoyl-CoA), peroxisomal (rxn09463_c)
   3 H2O + 3 NAD + 3 O2 + 3 CoA + Lignoceroyl-CoA <=> strcoa + 3 NADH + 3 Acetyl-CoA + 3 H2O2 + 3 H+  (cytosol)

64. Fatty acid oxidation (double bond on odd num. carbon), peroxisomal (rxn09471_c)
   Tetradecenoyl-CoA + 6 H2O + 6 NAD + 5 O2 + 6 CoA <=> 6 NADH + 7 Acetyl-CoA + 5 H2O2 + 7 H+  (cytosol)

65. stearoyl-1-acylglycerol-3-phosphate O-acyltransferase (rxn10213_c), EC 2.3.1.51
   1-octadecanoyl-sn-glycerol 3-phosphate + H+ + strcoa <=> CoA + 1,2-dioctadecanoyl-sn-glycerol 3-phosphate  (cytosol)

66. cardiolipin hydrolase (periplasm, n-C18:0) (rxn08224_c)
   cardiolipin tetraoctadecanoyl + H2O <=> 1,2-dioctadecanoyl-sn-glycerol 3-phosphate + Phosphatidylglycerol dioctadecanoyl  (cytosol)

67. cardiolipin synthase (periplasmic, n-C18:0) (rxn08231_c)
   2 Phosphatidylglycerol dioctadecanoyl <=> cardiolipin tetraoctadecanoyl + Glycerol  (cytosol)

68. RNA transcription (rna_rxn)
   0.5 CTP + 0.5 UTP + 2 ATP + 0.5 GTP + H2O => RNA transcription + 2 ADP + 2 Phosphate + PPi  (cytosol)

69. myristoyl-glycerol-3-phosphate O-acyltransferase (rxn10203_c), EC 2.3.1.15
   Myristoyl-CoA + Glycerol-3-phosphate <=> 1-tetradecanoyl-sn-glycerol 3-phosphate + CoA  (cytosol)

70. (E)-Octaprenyl-Diphosphate:Isopentenyl-Diphosphate Octaprenyltranstransferase (rxn05028_c), EC 2.5.1.-, 2.5.1.84, 2.5.1.85
   Isopentenyldiphosphate + Farnesylfarnesylgeraniol => Solanesyl diphosphate + PPi + H+  (cytosol)

71. OPPSYN-RXN (rxn38904_c), EC 2.5.1.-
   Isopentenyldiphosphate + Solanesyl diphosphate => PPi + H+ + (2E,6E,10E,14E,18E,22E,26E,30E,34E)-3,7,11,15,19,23,27,31,35,39-decamethyltetraconta-2,6,10,14,18,22,26,30,34,38-decaen-1-yl diphosphate  (cytosol)

72. undecaprenyl-diphosphate synthase (rxn30322_c)
   (2E,6E,10E,14E,18E,22E,26E,30E,34E)-3,7,11,15,19,23,27,31,35,39-decamethyltetraconta-2,6,10,14,18,22,26,30,34,38-decaen-1-yl diphosphate + Isopentenyldiphosphate => PPi + H+ + Bactoprenyl diphosphate  (cytosol)

73. Pyruvate Oxidase (2) (rxn10878_c)
   H2O + 1.5 O2 + Phosphate + Pyruvate + H+ <=> CO2 + 2 H2O2 + Acetylphosphate  (cytosol)

74. 5',5'''-P-1,P-4-tetraphosphate phosphorylase (rxn12854_c)
   ADP + GTP + H+ <=> H2O + Phosphate + AppppA  (cytosol)

75. Phosphatidylglycerol synthase (n-C16:0) (rxn09111_c), EC 2.7.8.5
   Glycerol-3-phosphate + CDP-1,2-dihexadecanoylglycerol <=> CMP + Phosphatidylglycerophosphate dihexadecanoyl  (cytosol)

76. Myristicoyl-CoA desaturase (n-C14:0CoA -> n-C14:1CoA) (rxn09460_c)
   NADPH + O2 + 2 H+ + Myristoyl-CoA <=> 2 H2O + NADP + Tetradecenoyl-CoA  (cytosol)

77. UDP-N-acetylmuramate:L-alanyl-gamma-D-glutamyl-meso-diaminopimelate-D-alanine ligase (rxn09360_c)
   L-alanine-D-glutamate-meso-2,6-diaminoheptanedioate-D-alanine + ATP + UDP-MurNAc <=> ADP + Phosphate + H+ + UDP-N-acetylmuramoyl-L-alanyl-D-gamma-glutamyl-meso-2,6-diaminopimelate-D-alanine  (cytosol)

78. UDP-N-acetylmuramoyl-L-alanyl-D-gamma-glutamyl-meso-2,6-diaminopimelate-D-alanine L,D-carboxypeptidase (rxn09359_c)
   UDP-N-acetylmuramoyl-L-alanyl-D-gamma-glutamyl-meso-2,6-diaminopimelate-D-alanine + H2O <=> D-Alanine + UDP-N-acetylmuramoyl-L-alanyl-D-gamma-glutamyl-meso-2-6-diaminopimelate  (cytosol)

79. UTP:Sedoheptulose 7-phosphate 1-phosphotransferase (rxn01347_c), EC 2.7.1.11
   UTP + Sedoheptulose7-phosphate <=> UDP + H+ + Sedoheptulose 1,7-bisphosphate  (cytosol)

80. CTP:Sedoheptulose 7-phosphate 1-phosphotransferase (rxn01346_c), EC 2.7.1.11
   CTP + Sedoheptulose7-phosphate <=> H+ + CDP + Sedoheptulose 1,7-bisphosphate  (cytosol)

81. aminopeptidase (pro-gly) (rxn08133_c), EC 3.4.11.2
   L-Prolinylglycine + H2O => Glycine + 2 H+ + L-Proline  (cytosol)

82. Ornithine Ketoacid Aminotransferase (rxn38908_c), EC 2.6.1.13
   Ornithine + p-hydroxyphenylpyruvate <=> L-Tyrosine + L-Glutamate5-semialdehyde  (cytosol)

83. Peptidoglycan synthesis (peptidoglycan_rxn)
   Undecaprenyl-diphospho-N-acetylmuramoyl-(N-acetylglucosamine)-L-alanyl-gamma-D-glutamyl-L-lysyl-D-alanyl-D-alanine + Undecaprenyl-diphospho-N-acetylmuramoyl--N-acetylglucosamine-L-ala-D-glu-meso-2-6-diaminopimeloyl-D-ala-D-ala + 4 ATP + H2O => generic peptidoglycan (mass) + Bactoprenyl diphosphate + 0.5 D-Alanine + 4 ADP + 4 Phosphate  (cytosol)

Genes: gba:J421_2715, mbu:Mbur_1899, pcay:FRD00_28285, bmx:BMS_2753, cpaf:C6V80_04745, pmob:HG718_01310, abq:ABAZ39_06030, rpd:RPD_1153, azt:TSH58p_03810, pcay:FRD00_13355, rpe:RPE_1761, gva:HMPREF0424_0913, geq:CG018_04705, bbf:BBB_0459, lfb:C1X05_08485, gva:HMPREF0424_1294, gva:HMPREF0424_0609, aur:HMPREF9243_1865, cth:Cthe_0605, lagl:BEN83_03485, roc:HF520_02550, kst:KSMBR1_2007, dal:Dalk_2742, gva:HMPREF0424_0442, gva:HMPREF0424_1199, gva:HMPREF0424_1179, lacy:A4V08_23345, gva:HMPREF0424_0462, pfla:Pflav_073950, gva:HMPREF0424_0640, gva:HMPREF0424_0549, vei:Veis_0353, lagg:B0E33_10030, gva:HMPREF0424_1043, gva:HMPREF0424_0185, now:GBF35_11770, noa:BKM31_32915, gva:HMPREF0424_1119, chu:CHU_2535, gva:HMPREF0424_0615, gva:HMPREF0424_1343, mro:MROS_1678